# Cell wall organisation > hemicellulose > xyloglucan > biosynthesis > 1,2-alpha-fucosyltransferase (FUT)

Organism: Miscanthus sinensis
Source: MapMan bin assignment (PLAZA 5.0)

Genes assigned to this bin (46):
- Misin03G023500
- Misin03G202100
- Misin04G025600
- Misin04G025800
- Misin04G037900
- Misin04G038200
- Misin04G038400
- Misin04G208000
- Misin07G117200
- Misin07G117300
- Misin07G117800
- Misin07G503700
- Misin07G503800
- Misin07G504000
- Misin07G504100
- Misin07G504200
- Misin08G118900
- Misin08G119000
- Misin08G299400
- Misin08G299500
- Misin08G299600
- Misin08G299700
- Misin08G299800
- Misin11G101600
- Misin11G101700
- Misin11G147100
- Misin12G098100
- Misin12G098200
- Misin13G091400
- Misin18G089300
- Misin18G089400
- Misin18G091300
- Misin18G091400
- Misin18G091600
- Misin18G091700
- Misin19G088600
- Misin19G088700
- Misin19G088800
- Misin19G088900
- Misin19G089000
- Misin19G089100
- Misin19G089200
- Misin19G089300
- Misin19G095400
- MisinT121500
- MisinT369700

Identifier: 21.2.1.1.4
Parent bin: Cell wall organisation > hemicellulose > xyloglucan > biosynthesis
